FAD biosynthesis in Clostridium amylolyticum

Class: Cofactor biosynthesis. Proteins placed by automatic annotation (unreviewed entries).

Sub-pathway: FAD from FMN
Step 1 of 1: FAD synthase (EC 2.7.7.2); riboflavin kinase (EC 2.7.1.26). Genes: SAMN05444401_1407 (A0A1M6DC64)
  FMN + ATP + H(+) = FAD + diphosphate [RHEA:17237]
  riboflavin + ATP = FMN + ADP + H(+) [RHEA:14357]
